Organism: Rattus norvegicus (translated from human by orthology)
Evidence: text mining, prediction, high-throughput screens or automatic expansion of pathway diagrams; not curated as such by hand

Text-mined or predicted regulation:
- Chka acts on [this gene product] [REACH; PMID 24318128]
- A0A8J8XG14 induces transcription of [this gene product] [ExTRI; PMID 21909138]
- Transcription factors without a cited paper, each regulates transcription of [this gene product]: A0A0G2JSI8, A0A8I6ADX8, A6HIJ2 [HOCOMOCO, ReMap, DoRothEA confidence C]; A0A0G2JXN7, A0A0G2K7Q3, A0A8I5ZY95, A0A8I6AKC1, A6HB98, A6HC66, A6HJ62, A6I0N3, A6IHA5, A6IUK8, A6JX14, A6K4S7, A6K7B1, A6KCI3, Adnp, Arid2, Arid3a, Arnt, Ascl1, Atf2, Atf3, Atf7, Bach2, Batf, Bcl11a, Bcl6, Bhlhe40, Cebpd, Clock, Creb1, Crem, E2f5, Ebf1, Epas1, Erg, Esrra, Etv4, Fli1, Fosl1, Foxk2, Foxp1, Hbp1, Hhex, Hmbox1, Hnf4g, Hsf1, Ikzf1, Jund, Lyl1, Max, Mef2a, Mef2c, Meis1, Meis2, Myc, Mynn, Myod1, Ncoa3, Neurod1, Nfe2, Nfe2l2, Nfic, Nfkb1, Nfkb2, Nr2f1, Nr2f2, Nr2f6, Nr3c1, Nr4a1, Onecut1, Pax5, Pdx1, Pgr, Pknox1, Prox1, Q6MG87, Rbpj, Runx3, Rxra, Smad1, Sox6, Sox9, Tcf12, Tcf7, Terf1, Terf2, Twist1, Yy1, Zeb2, Zfp318, Zfp644, Zfp658, Zkscan1, Znf24, Znf750 [ReMap, DoRothEA confidence D]; A0A8I5ZMQ8 [HOCOMOCO, JASPAR, PAZAR, DoRothEA confidence C]; A6HQV2, A6K9B6, Gli2, Mybl1 [RegNetwork, TRED, DoRothEA confidence D]; Egr1, Foxa1, Prdm14, Tp53, Zfp263 [PAZAR, DoRothEA confidence D]; Esr1, Ets1, Fos, Gata3, Hnf4a, Mitf, Runx1, Spi1, Tal1, Tfap2c [PAZAR, ReMap, DoRothEA confidence B]; Foxo1, Mafb, Sox13 [ARACNe-GTEx, ReMap, DoRothEA confidence C]; Gata1, Rela, Tcf3 [JASPAR, ReMap, DoRothEA confidence C]; Gata2 [JASPAR, PAZAR, ReMap, DoRothEA confidence B]

Target: A6HRL5
Identifier: A6HRL5